Organism: Billgrantia endophytica. Proteins placed by automatic annotation (unreviewed entries).

Member: chorismate lyase (EC 4.1.3.40). Genes: ubiC (C1H69_12925, A0A2N7U2Z2)
  chorismate = 4-hydroxybenzoate + pyruvate [RHEA:16505]
Member: 4-hydroxybenzoate polyprenyltransferase (EC 2.5.1.39). Genes: ubiA (C1H69_12920, A0A2N7U2U3)
  all-trans-octaprenyl diphosphate + 4-hydroxybenzoate = 4-hydroxy-3-(all-trans-octaprenyl)benzoate + diphosphate [RHEA:27782]
Member: 2-methoxy-6-polyprenyl-1,4-benzoquinol methylase (EC 2.1.1.201); demethylmenaquinone methyltransferase (EC 2.1.1.163). Genes: ubiE (C1H69_07240, A0A2N7U6X3)
  a 2-methoxy-6-(all-trans-polyprenyl)benzene-1,4-diol + S-adenosyl-L-methionine = a 5-methoxy-2-methyl-3-(all-trans-polyprenyl)benzene-1,4-diol + S-adenosyl-L-homocysteine + H(+) [RHEA:28286]
  a 2-demethylmenaquinol + S-adenosyl-L-methionine = a menaquinol + S-adenosyl-L-homocysteine + H(+) [RHEA:42640]
Member: 4-hydroxy-3-polyprenylbenzoate decarboxylase (EC 4.1.1.98). Genes: ubiD (C1H69_07305, A0A2N7U6W0)
  a 4-hydroxy-3-(all-trans-polyprenyl)benzoate + H(+) = a 2-(all-trans-polyprenyl)phenol + CO2 [RHEA:41680]
Member: 3-demethylubiquinol 3-O-methyltransferase (EC 2.1.1.64); 2-polyprenyl-6-hydroxyphenol methylase (EC 2.1.1.222). Genes: ubiG (C1H69_09390, A0A2N7U5E8)
  a 3-demethylubiquinol + S-adenosyl-L-methionine = a ubiquinol + S-adenosyl-L-homocysteine + H(+) [RHEA:44380]
  a 3-(all-trans-polyprenyl)benzene-1,2-diol + S-adenosyl-L-methionine = a 2-methoxy-6-(all-trans-polyprenyl)phenol + S-adenosyl-L-homocysteine + H(+) [RHEA:31411]
Member: 3-demethoxyubiquinol 3-hydroxylase (EC 1.14.99.60). Genes: coq7 (C1H69_06525, A0A2N7U8A9)
  a 5-methoxy-2-methyl-3-(all-trans-polyprenyl)benzene-1,4-diol + AH2 + O2 = a 3-demethylubiquinol + A + H2O [RHEA:50908]
Other members. Genes: C1H69_17340 (A0A2N7TZC4), ubiT (C1H69_12075, A0A2N7U2E0), C1H69_12470 (A0A2N7U2L5), C1H69_12475 (A0A2N7U2M4), ubiK (C1H69_08705, A0A2N7U5J7), ubiB (C1H69_07250, A0A2N7U6U7), ubiJ (C1H69_07245, A0A2N7U6V4), ubiU (C1H69_02540, A0A2N7UAF3), ubiV (C1H69_02545, A0A2N7UAY7)

Pathway: ubiquinone biosynthesis (cofactor biosynthesis) in Billgrantia endophytica.
